IMP biosynthesis via salvage pathway in Leuconostoc litchii

Class: Purine metabolism. Proteins placed by automatic annotation (unreviewed entries).

Sub-pathway: IMP from hypoxanthine
Step 1 of 1: hypoxanthine phosphoribosyltransferase (EC 2.4.2.8). Genes: hpt (ESZ47_05040, A0A6P2CPI6)
  IMP + diphosphate = hypoxanthine + 5-phospho-alpha-D-ribose 1-diphosphate [RHEA:17973]
  GMP + diphosphate = guanine + 5-phospho-alpha-D-ribose 1-diphosphate [RHEA:25424]
Step 1 of 1: hypoxanthine phosphoribosyltransferase (EC 2.4.2.8). Genes: hpt (ESZ47_00735, A0A6P2CLD8)
  GMP + diphosphate = guanine + 5-phospho-alpha-D-ribose 1-diphosphate [RHEA:25424]
  IMP + diphosphate = hypoxanthine + 5-phospho-alpha-D-ribose 1-diphosphate [RHEA:17973]
